Mastl
Organism: Mus musculus (translated from human by orthology)
Modification: phosphorylation
Evidence: text mining, prediction, high-throughput screens or automatic expansion of pathway diagrams; not curated as such by hand; the effect may be indirect
Protein name: Serine/threonine-protein kinase greatwall

Proteins and sites reported downstream:
- Arpp19: Ser46 [Sparser; PMID 33758202]; Ser104 [REACH; PMID 32085646, 33842550]
- Cdk1: Thr14 [REACH; PMID 24391510]; Tyr15 [REACH; PMID 24391510]